Cofactor and Prosthetic Group Biosynthesis in Parvularcula bermudensis HTCC2503
Subsystem of EMBL GEMs Parvularcula bermudensis HTCC2503, a genome-scale metabolic model of Parvularcula bermudensis HTCC2503. It holds 124 reactions and 103 genes.
The model file names no subsystems; reactions are grouped by the subsystem or pathway that their identifiers have in BiGG, VMH, KEGG or MetaCyc, so a group may be only a fragment of its pathway.

- Chorismate + L-Glutamine → 4-amino-4-deoxychorismate + L-Glutamate in the cytosol. 4-amino-4-deoxychorismate synthase (EC 2.6.1.85), encoded by (WP_013301664.1 and WP_083811065.1) or (WP_083811065.1 and WP_083811066.1).
- 4-amino-4-deoxychorismate → 4-Aminobenzoate + H+ + Pyruvate in the cytosol. 4-aminobenzoate synthase (EC 4.1.3.38), encoded by WP_013301268.1 or WP_013301308.1.
- 4-Aminobenzoate + 6-hydroxymethyl-dihydropterin pyrophosphate → Dihydropteroate + Diphosphate in the cytosol. Dihydropteroate synthase (EC 2.5.1.15), encoded by WP_083811017.1.
- ATP + Dihydropteroate + L-Glutamate → ADP + 7,8-Dihydrofolate + H+ + Phosphate in the cytosol. Dihydrofolate synthase (EC 6.3.2.17), encoded by WP_013299964.1 or WP_083811017.1.
- 7,8-Dihydrofolate + H+ + NADPH ⇌ NADP+ + 5,6,7,8-Tetrahydrofolate in the cytosol. Dihydrofolate reductase (EC 1.5.1.3), encoded by WP_013300667.1.
- Glyceraldehyde 3-phosphate + H+ + Pyruvate → CO2 + 1-deoxy-D-xylulose 5-phosphate in the cytosol. 1-deoxy-D-xylulose 5-phosphate synthase (EC 2.2.1.7), no gene assigned.
- 1-deoxy-D-xylulose 5-phosphate + H+ + NADPH → 2-C-methyl-D-erythritol 4-phosphate + NADP+ in the cytosol. 1-deoxy-D-xylulose reductoisomerase (EC 1.1.1.267), encoded by WP_013299542.1.
- 2-C-methyl-D-erythritol 4-phosphate + CTP + H+ → 4-(cytidine 5'-diphospho)-2-C-methyl-D-erythritol + Diphosphate in the cytosol. 2-C-methyl-D-erythritol 4-phosphate cytidylyltransferase (EC 2.7.7.60), encoded by WP_083811113.1.
- 4-(cytidine 5'-diphospho)-2-C-methyl-D-erythritol + ATP → 2-phospho-4-(cytidine 5'-diphospho)-2-C-methyl-D-erythritol + ADP + H+ in the cytosol. 4-(cytidine 5'-diphospho)-2-C-methyl-D-erythritol kinase (EC 2.7.1.148), encoded by WP_013300988.1.
- 2-phospho-4-(cytidine 5'-diphospho)-2-C-methyl-D-erythritol → 2-C-methyl-D-erythritol 2,4-cyclodiphosphate + CMP in the cytosol. 2-C-methyl-D-erythritol 2,4-cyclodiphosphate synthase (EC 4.6.1.12), encoded by WP_083811113.1.
- 2-C-methyl-D-erythritol 2,4-cyclodiphosphate + NADH → 1-hydroxy-2-methyl-2-(E)-butenyl 4-diphosphate + H2O + NAD+ in the cytosol. 2C-methyl-D-erythritol 2,4 cyclodiphosphate dehydratase, encoded by WP_013301030.1.
- H+ + 1-hydroxy-2-methyl-2-(E)-butenyl 4-diphosphate + NADH → Dimethylallyl diphosphate + H2O + NAD+ in the cytosol. 1-hydroxy-2-methyl-2-(E)-butenyl 4-diphosphate reductase (dmpp) (EC 1.17.1.2), encoded by WP_013299392.1 or WP_013299498.1.
- Dimethylallyl diphosphate + Isopentenyl diphosphate → Geranyl diphosphate + Diphosphate in the cytosol. Dimethylallyltranstransferase (EC 2.5.1.1), encoded by WP_013300990.1 or WP_013301624.1.
- Geranyl diphosphate + Isopentenyl diphosphate → Farnesyl diphosphate + Diphosphate in the cytosol. Geranyltranstransferase (EC 2.5.1.10), encoded by WP_013300990.1 or WP_013301224.1 or WP_013301624.1.
- Farnesyl diphosphate + H2O + Protoheme → Heme O + Diphosphate in the cytosol. Heme O synthase (EC 2.5.1.-), encoded by WP_013299683.1.
- Farnesyl diphosphate + 5 Isopentenyl diphosphate → All-trans-Octaprenyl diphosphate + 5 Diphosphate in the cytosol. Octaprenyl pyrophosphate synthase (EC 2.5.1.90), encoded by WP_013300990.1.
- 1,4-Dihydroxy-2-naphthoate + H+ + All-trans-Octaprenyl diphosphate → 2-Demethylmenaquinol 8 + CO2 + Diphosphate in the cytosol. 1,4-dihydroxy-2-naphthoate octaprenyltransferase (EC 2.5.1.74), no gene assigned.
- 2-Demethylmenaquinol 8 + S-Adenosyl-L-methionine → S-Adenosyl-L-homocysteine + H+ + Menaquinol 8 in the cytosol. S-adenosylmethione:2-demthylmenaquinole methyltransferase (menaquinone 8) (EC 2.1.1.163), encoded by WP_013299972.1.
- 4-Hydroxybenzoate + All-trans-Octaprenyl diphosphate → 3-Octaprenyl-4-hydroxybenzoate + Diphosphate in the cytosol. Hydroxybenzoate octaprenyltransferase (EC 2.5.1.39), encoded by WP_013299434.1.
- 3-Octaprenyl-4-hydroxybenzoate + H+ → 2-Octaprenylphenol + CO2 in the cytosol. Octaprenyl-hydroxybenzoate decarboxylase (EC 4.1.1.98), encoded by WP_013299488.1 or WP_013301370.1 or (WP_013299488.1 and WP_013301370.1).
- 2-Octaprenylphenol + 0.5 O2 → 2-Octaprenyl-6-hydroxyphenol in the cytosol. 2-Octaprenylphenol hydroxylase, encoded by WP_013299973.1.
- Isopentenyl diphosphate ⇌ Dimethylallyl diphosphate in the cytosol. Isopentenyl-diphosphate D-isomerase (EC 5.3.3.2), encoded by WP_013301264.1.
- H+ + 1-hydroxy-2-methyl-2-(E)-butenyl 4-diphosphate + NADH → H2O + Isopentenyl diphosphate + NAD+ in the cytosol. 1-hydroxy-2-methyl-2-(E)-butenyl 4-diphosphate reductase (ipdp) (EC 1.17.1.2), encoded by WP_013299392.1 or WP_013299498.1.
- 1-deoxy-D-xylulose 5-phosphate + NAD+ + O-Phospho-4-hydroxy-L-threonine → CO2 + H+ + 2 H2O + NADH + Pyridoxine 5'-phosphate + Phosphate in the cytosol. Pyridoxine 5'-phosphate synthase, encoded by WP_013299518.1 or (WP_013299518.1 and WP_013300705.1).
- O2 + Pyridoxine 5'-phosphate → Hydrogen peroxide + Pyridoxal 5'-phosphate in the cytosol. Pyridoxine 5'-phosphate oxidase (EC 1.4.3.5), encoded by WP_013301203.1 or WP_013301586.1 or WP_083811076.1.
- D-Alanine + Pyridoxal 5'-phosphate → Pyridoxamine 5'-phosphate + Pyruvate in the cytosol. D-alanine transaminase, encoded by WP_013300471.1.
- H2O + Pyridoxamine 5'-phosphate → Phosphate + Pyridoxamine in the cytosol. Hypothetical enyme (EC 3.1.3.74), no gene assigned.
- H2O + O2 + Pyridoxamine 5'-phosphate → Hydrogen peroxide + Ammonium + Pyridoxal 5'-phosphate in the cytosol. Pyridoxamine 5'-phosphate oxidase (EC 1.4.3.5), encoded by WP_013301203.1 or WP_013301586.1 or WP_083811076.1.
- L-Alanine + Pyridoxal 5'-phosphate → Pyridoxamine 5'-phosphate + Pyruvate in the cytosol. Alanine transaminase, encoded by WP_013300471.1.
- ATP + Dehydroglycine + 1-deoxy-D-xylulose 5-phosphate + H+ + IscS with bound sulfur + NADPH → 4-Methyl-5-(2-phosphoethyl)-thiazole + AMP + CO2 + 2 H2O + IscS sulfur acceptor protein + NADP+ + Diphosphate in the cytosol. Thiazole phosphate synthesis, encoded by WP_013299595.1 and WP_013299962.1 and WP_013301004.1 and WP_083811115.1.
- 2-Methyl-4-amino-5-hydroxymethylpyrimidine diphosphate + 4-Methyl-5-(2-phosphoethyl)-thiazole + H+ → Diphosphate + Thiamin monophosphate in the cytosol. Thiamine-phosphate diphosphorylase (EC 2.5.1.3), encoded by WP_013299595.1.
- ATP + Thiamin monophosphate → ADP + Thiamine diphosphate in the cytosol. Thiamine-phosphate kinase (EC 2.7.4.16), encoded by WP_083810999.1.
- L-Cysteine + IscS sulfur acceptor protein → L-Alanine + IscS with bound sulfur in the cytosol. ISC Cysteine desulfuration, encoded by WP_013301004.1.
- IscS with bound sulfur + MoaD Protein with bound AMP + NADH → AMP + IscS sulfur acceptor protein + MoaD Protein with thiocarboxylate + NAD+ in the cytosol. MoaD sulfuration (nadh, assumed), no gene assigned.
- Cyclic pyranopterin monophosphate + Cu2+ + 2 MoaD Protein with thiocarboxylate → 5 H+ + 2 MoaD Protein with carboxylate + Molybdopterin in the cytosol. Molybdopterin synthase, encoded by WP_013301739.1 and WP_013301740.1.
- ATP + H+ + MoaD Protein with carboxylate → MoaD Protein with bound AMP + Diphosphate in the cytosol. Molybdopterin synthase sulfurylase, encoded by WP_083810908.1.
- ATP + H+ + Molybdopterin → Adenylated molybdopterin + Diphosphate in the cytosol. Molybdopterin adenylyltransferase (EC 2.7.7.75), encoded by WP_013301350.1.
- Molybdenum cofactor + Adenylated molybdopterin → AMP + Bis-molybdenum cofactor + Cu2+ in the cytosol. Bis-molybdenum cofactor synthase, encoded by WP_013301733.1.
- Bis-molybdenum cofactor + GTP + H+ → Bis-molybdopterin mono-guanine dinucleotide + Diphosphate in the cytosol. Bis-molybdopterin guanine dinucleotide synthase (single GDP), encoded by WP_013301732.1.
- Bis-molybdopterin mono-guanine dinucleotide + GTP + H+ → Bis-molybdopterin guanine dinucleotide + Diphosphate in the cytosol. Bis-molybdopterin guanine dinucleotide synthase, encoded by WP_013301732.1.
- 2 H+ + Molybdate + Adenylated molybdopterin → AMP + Cu2+ + H2O + Molybdenum cofactor in the cytosol. Molybdenum cofactor synthase, encoded by WP_013301733.1.
- ATP + L-Cysteine + L-Glutamate → ADP + Gamma-L-Glutamyl-L-cysteine + H+ + Phosphate in the cytosol. Gamma-glutamylcysteine synthetase (EC 6.3.2.2), no gene assigned.
- ATP + Gamma-L-Glutamyl-L-cysteine + Glycine → ADP + Reduced glutathione + H+ + Phosphate in the cytosol. Glutathione synthetase (EC 6.3.2.3), encoded by WP_013300143.1.
- Formaldehyde + Reduced glutathione ⇌ Hydroxymethylglutathione in the cytosol. Formaldehyde glutathione ligase (spontaneous) (EC 4.4.1.22), spontaneous (no gene).
- Hydroxymethylglutathione + NAD+ ⇌ S-Formylglutathione + H+ + NADH in the cytosol. Formaldehyde dehydrogenase (EC 1.1.1, 1.1.1.284), encoded by WP_013299816.1.
- S-Formylglutathione + H2O → Formate + Reduced glutathione + H+ in the cytosol. S-Formylglutathione hydralase (EC 3.1.2.12), encoded by WP_013299818.1.
- Oxidized glutathione + H+ + NADPH ⇌ 2 Reduced glutathione + NADP+ in the cytosol. Glutathione oxidoreductase (EC 1.8.1.7), encoded by WP_013300738.1 or WP_013301495.1.
- ATP + L-Glutamate + TRNA (Glu) → AMP + L-Glutamyl-tRNA(Glu) + Diphosphate in the cytosol. Glutamyl-tRNA synthetase (EC 6.1.1.24), encoded by WP_013301062.1 or WP_013301567.1.
- L-Glutamyl-tRNA(Glu) + H+ + NADPH → L-Glutamate 1-semialdehyde + NADP+ + TRNA (Glu) in the cytosol. Glutamyl-tRNA reductase (EC 1.2.1.70), no gene assigned.
- L-Glutamate 1-semialdehyde ⇌ 5-Amino-4-oxopentanoate in the cytosol. Glutamate-1-semialdehyde aminotransferase (EC 5.4.3.8), no gene assigned.
- 2 5-Amino-4-oxopentanoate → H+ + 2 H2O + Porphobilinogen in the cytosol. Porphobilinogen synthase (EC 4.2.1.24), encoded by WP_013299278.1.
- H2O + 4 Porphobilinogen → Hydroxymethylbilane + 4 Ammonium in the cytosol. Hydroxymethylbilane synthase (EC 4.3.1.8), encoded by WP_049782024.1.
- Hydroxymethylbilane → H2O + Uroporphyrinogen III in the cytosol. Uroporphyrinogen-III synthase (EC 4.2.1.75), no gene assigned.
- 2 S-Adenosyl-L-methionine + Uroporphyrinogen III → 2 S-Adenosyl-L-homocysteine + Dihydrosirohydrochlorin + H+ in the cytosol. Uroporphyrinogen methyltransferase (EC 2.1.1.107), encoded by WP_013300041.1 or WP_013301728.1.
- Dihydrosirohydrochlorin + NAD+ → H+ + NADH + Sirohydrochlorin in the cytosol. Sirohydrochlorin dehydrogenase (NAD) (EC 1.3.1.76), encoded by WP_013300041.1 or WP_013301728.1.
- Fe2+ + Sirohydrochlorin → 3 H+ + Siroheme in the cytosol. Sirohydrochlorin ferrochelatase (EC 4.99.1.4), encoded by WP_013300041.1 or WP_013301728.1.
- 4 H+ + Uroporphyrinogen III → 4 CO2 + Coproporphyrinogen III in the cytosol. Uroporphyrinogen decarboxylase (uroporphyrinogen III) (EC 4.1.1.37), encoded by WP_013299927.1.
- Coproporphyrinogen III + 2 H+ + O2 → 2 CO2 + 2 H2O + Protoporphyrinogen IX in the cytosol. Coproporphyrinogen oxidase (O2 required) (EC 1.3.3.3), encoded by WP_013299644.1 or WP_013301136.1.
- 1.5 O2 + Protoporphyrinogen IX → 3 H2O + Protoporphyrin in the cytosol. Protoporphyrinogen oxidase (aerobic) (EC 1.3.3.4), encoded by WP_013299308.1 or WP_013301035.1.
- Fe2+ + Protoporphyrin → 2 H+ + Protoheme in the cytosol. Ferrochelatase (EC 4.99.1.1), encoded by WP_041534885.1.
- 2 S-Adenosyl-L-methionine + Coproporphyrinogen III → 2 CO2 + 2 5'-Deoxyadenosine + 2 L-Methionine + Protoporphyrinogen IX in the cytosol. Oxygen Independent coproporphyrinogen-III oxidase (EC 1.3.99.22), encoded by WP_013299644.1.
- 5'-Deoxyadenosine + H2O → 5'-deoxyribose + Adenine in the cytosol. 5'-deoxyadenosine nuclosidase, encoded by WP_013301022.1.
- L-Glutamate + 2-Oxo-3-hydroxy-4-phosphobutanoate ⇌ 2-Oxoglutarate + O-Phospho-4-hydroxy-L-threonine in the cytosol. O-Phospho-4-hydroxy-L-threonine:2-oxoglutarate aminotransferase (EC 2.6.1.52), no gene assigned.
- H2O + O-Phospho-4-hydroxy-L-threonine → 4-Hydroxy-L-threonine + Phosphate in the cytosol. 4-Hydroxy-L-threonine synthase (EC 4.2.3.1), encoded by WP_041535380.1.
- 4-Hydroxy-L-threonine + ATP → ADP + H+ + O-Phospho-4-hydroxy-L-threonine in the cytosol. 4-Hydroxy-L-threonine kinase (EC 2.7.1), no gene assigned.
- 2-Demethylmenaquinone 8 + S-Adenosyl-L-methionine → S-Adenosyl-L-homocysteine + H+ + Menaquinone 8 in the cytosol. S-adenosylmethione:2-demethylmenaquinone methyltransferase, encoded by WP_013299972.1.
- L-Aspartate + Menaquinone 8 → H+ + Iminoaspartate + Menaquinol 8 in the cytosol. L-aspartate oxidase, encoded by WP_013299564.1.
- Dihydroxyacetone phosphate + Iminoaspartate → 2 H2O + Phosphate + Quinolinate in the cytosol. Quinolinate synthase (EC 2.5.1.72), encoded by WP_013299563.1.
- 2 H+ + 5-Phospho-alpha-D-ribose 1-diphosphate + Quinolinate → CO2 + Nicotinate D-ribonucleotide + Diphosphate in the cytosol. Nicotinate-nucleotide diphosphorylase (carboxylating) (EC 2.4.2.19), encoded by WP_013299565.1.
- 5-amino-1-(5-phospho-D-ribosyl)imidazole + H2O → 4-Amino-2-methyl-5-phosphomethylpyrimidine + 2 Formate + 4 H+ in the cytosol. 4-amino-2-methyl-5-phosphomethylpyrimidine synthetase, encoded by WP_013300444.1.
- 4-Amino-2-methyl-5-phosphomethylpyrimidine + ATP → 2-Methyl-4-amino-5-hydroxymethylpyrimidine diphosphate + ADP in the cytosol. Phosphomethylpyrimidine kinase (EC 2.7.4.7), encoded by WP_013299595.1 or WP_041534948.1.
- 5-amino-1-(5-phospho-D-ribosyl)imidazole + H2O + NAD+ → 4-Amino-2-methyl-5-phosphomethylpyrimidine + 2 Formate + 3 H+ + NADH in the cytosol. 4-amino-2-methyl-5-phosphomethylpyrimidine synthetase, encoded by WP_013300444.1.
- L-Aspartate + H+ → Beta-Alanine + CO2 in the cytosol. Aspartate 1-decarboxylase (EC 4.1.1.15), encoded by WP_013300852.1.
- Beta-Alanine + ATP + (R)-Pantoate → AMP + H+ + (R)-Pantothenate + Diphosphate in the cytosol. Pantothenate synthase (EC 6.3.2.1), encoded by WP_013301559.1.
- ATP + (R)-Pantothenate → D-4'-Phosphopantothenate + ADP + H+ in the cytosol. Pantothenate kinase (EC 2.7.1.33), encoded by WP_013301376.1.
- D-4'-Phosphopantothenate + CTP + L-Cysteine → N-((R)-4-Phosphopantothenoyl)-L-cysteine + CMP + H+ + Diphosphate in the cytosol. Phosphopantothenate-cysteine ligase (EC 6.3.2.5), encoded by WP_013299974.1.
- N-((R)-4-Phosphopantothenoyl)-L-cysteine + H+ → CO2 + Pantetheine 4'-phosphate in the cytosol. Phosphopantothenoylcysteine decarboxylase (EC 4.1.1.36), encoded by WP_013299974.1.
- ATP + H+ + Pantetheine 4'-phosphate → Dephospho-CoA + Diphosphate in the cytosol. Pantetheine-phosphate adenylyltransferase (EC 2.7.7.3), encoded by WP_013301073.1.
- ATP + Dephospho-CoA → ADP + CoA + H+ in the cytosol. Dephospho-CoA kinase (EC 2.7.1.24), encoded by WP_013299923.1.
- L-Aspartate + Ubiquinone-8 → H+ + Iminoaspartate + Ubiquinol-8 in the cytosol. L-aspartate oxidase, encoded by WP_013299564.1.
- L-Aspartate + Fumarate → H+ + Iminoaspartate + Succinate in the cytosol. L-aspartate oxidase (EC 1.5.99), encoded by WP_013299564.1.
- L-Aspartate + O2 → H+ + Hydrogen peroxide + Iminoaspartate in the cytosol. L-aspartate oxidase (EC 1.4.3.16), encoded by WP_013299564.1.
- GTP + H2O → Cyclic pyranopterin monophosphate + Diphosphate in the cytosol. Cyclic pyranopterin monophosphate synthase (EC 4.1.99.18), encoded by WP_013301349.1 and WP_041535016.1.
- D-Ribulose 5-phosphate → 3,4-dihydroxy-2-butanone 4-phosphate + Formate + H+ in the cytosol. 3,4-Dihydroxy-2-butanone-4-phosphate synthase (EC 4.1.99.12), encoded by WP_013299588.1.
- 4-(1-D-Ribitylamino)-5-aminouracil + 3,4-dihydroxy-2-butanone 4-phosphate → 6,7-Dimethyl-8-(1-D-ribityl)lumazine + 2 H2O + Phosphate in the cytosol. Riboflavin synthase (EC 2.5.1.78), encoded by WP_013299587.1 or (WP_013299587.1 and WP_013299589.1).
- 2 6,7-Dimethyl-8-(1-D-ribityl)lumazine → 4-(1-D-Ribitylamino)-5-aminouracil + Riboflavin in the cytosol. Riboflavin synthase (EC 2.5.1.9), encoded by WP_013299587.1 or WP_013299589.1 or (WP_013299587.1 and WP_013299589.1).
- H+ + NADPH + Riboflavin → NADP+ + Reduced riboflavin in the cytosol. Flavin reductase (EC 1.5.1.41), encoded by WP_013301193.1.
- ATP + Riboflavin → ADP + FMN + H+ in the cytosol. Riboflavin kinase (EC 2.7.1.26), encoded by WP_013299581.1 or WP_013299665.1.
- ATP + FMN + H+ → FAD + Diphosphate in the cytosol. FMN adenylyltransferase (EC 2.7.7.2), encoded by WP_013299581.1.
- 2,3-dihydroxybenzoylserine + H2O → 2,3-Dihydroxybenzoate + L-Serine in the cytosol. 2,3-dihydroxybenzoylserine hydrolase, no gene assigned.
- 2,3-Dihydroxybenzoate + ATP + H+ → (2,3-Dihydroxybenzoyl)adenylate + Diphosphate in the cytosol. 2,3-dihydroxybenzoate adenylate synthase (EC 2.7.7.58), no gene assigned.
- 3 (2,3-Dihydroxybenzoyl)adenylate + 3 L-seryl-AMP → 6 AMP + Enterochelin + 9 H+ in the cytosol. Enterochelin synthase, no gene assigned.
- ATP + H+ + L-Serine ⇌ Diphosphate + L-seryl-AMP in the cytosol. (L-seryl)adenylate synthase, encoded by WP_013301173.1.
- D-Erythrose 4-phosphate + H2O + NAD+ ⇌ 4-Phospho-D-erythronate + 2 H+ + NADH in the cytosol. Erythrose 4-phosphate dehydrogenase (EC 1.2.1.72), encoded by WP_013299598.1.
- 4-Phospho-D-erythronate + NAD+ ⇌ H+ + NADH + 2-Oxo-3-hydroxy-4-phosphobutanoate in the cytosol. Erythronate 4-phosphate (4per) dehydrogenase (EC 1.1.1.290), no gene assigned.
- ATP + GDP → AMP + H+ + Guanosine 3',5'-bis(diphosphate) in the cytosol. GDP diphosphokinase (EC 2.7.6.5), encoded by WP_013300703.1.
- H2O + Guanosine 3',5'-bis(diphosphate) → GDP + Diphosphate in the cytosol. Guanosine-3',5'-bis(diphosphate) 3'-diphosphatase (EC 3.1.7.2), encoded by WP_013300703.1 or WP_013300958.1.
- GTP + H2O → 2-Amino-4-hydroxy-6-(erythro-1,2,3-trihydroxypropyl)dihydropteridine triphosphate + Formate + H+ in the cytosol. GTP cyclohydrolase I (EC 3.5.4.16), encoded by WP_013299379.1 or WP_013299409.1 or WP_013299586.1.
- 2-Amino-4-hydroxy-6-(erythro-1,2,3-trihydroxypropyl)dihydropteridine triphosphate + H2O → Dihydroneopterin monophosphate + H+ + Diphosphate in the cytosol. Dihydroneopterin triphosphate pyrophosphatase (EC 3.6.1.67), encoded by WP_013299400.1 or WP_013299408.1 or WP_013300067.1.
- Dihydroneopterin monophosphate + H2O → Dihydroneopterin + Phosphate in the cytosol. Dihydroneopterin monophosphate dephosphorylase (EC 3.6.1.-), encoded by WP_013299400.1 or WP_013300067.1.
- Dihydroneopterin ⇌ 6-hydroxymethyl dihydropterin + Glycolaldehyde in the cytosol. Dihydroneopterin aldolase reversible (EC 4.1.2.25), encoded by WP_013300761.1.
- 6-hydroxymethyl dihydropterin + ATP → 6-hydroxymethyl-dihydropterin pyrophosphate + AMP + H+ in the cytosol. 6-hydroxymethyl-dihydropterin pyrophosphokinase (EC 2.7.6.3), encoded by WP_013300701.1.
- GTP + 3 H2O → 2,5-Diamino-6-(ribosylamino)-4-(3H)-pyrimidinone 5'-phosphate + Formate + 2 H+ + Diphosphate in the cytosol. GTP cyclohydrolase II (25drapp) (EC 3.5.4.25), encoded by WP_013299588.1.
- 2,5-Diamino-6-(ribosylamino)-4-(3H)-pyrimidinone 5'-phosphate + H+ + H2O → 5-Amino-6-(5'-phosphoribosylamino)uracil + Ammonium in the cytosol. Diaminohydroxyphosphoribosylaminopryrimidine deaminase (25drapp) (EC 3.5.4.26), encoded by WP_013299590.1.
- 5-Amino-6-(5'-phosphoribosylamino)uracil + H+ + NADPH → 5-Amino-6-(5'-phosphoribitylamino)uracil + NADP+ in the cytosol. 5-amino-6-(5-phosphoribosylamino)uracil reductase (EC 1.1.1.193), encoded by WP_013299590.1.
- 5-Amino-6-(5'-phosphoribitylamino)uracil + H2O → 4-(1-D-Ribitylamino)-5-aminouracil + Phosphate in the cytosol. Pyrimidine phosphatase (EC 3.1.3.-), no gene assigned.
- ATP + GTP → AMP + Guanosine 3'-diphosphate 5'-triphosphate + H+ in the cytosol. GTP diphosphokinase (EC 2.7.6.5), encoded by WP_013300703.1.
- Guanosine 3'-diphosphate 5'-triphosphate + H2O → GTP + Diphosphate in the cytosol. Guanosine 3'-diphosphate 5'-triphosphate 3'-diphosphatase (EC 3.1.7.2), encoded by WP_013300703.1 or WP_013300958.1.
- 4-Amino-5-hydroxymethyl-2-methylpyrimidine + ATP → 4-Amino-2-methyl-5-phosphomethylpyrimidine + ADP + H+ in the cytosol. Hydroxymethylpyrimidine kinase (ATP) (EC 2.7.1.49), encoded by WP_013299595.1 or WP_041534948.1.
- Chorismate ⇌ Isochorismate in the cytosol. Isochorismate synthase (EC 5.4.4.2), no gene assigned.
- 3-Methyl-2-oxobutanoate + H2O + 5,10-Methylenetetrahydrofolate → 2-Dehydropantoate + 5,6,7,8-Tetrahydrofolate in the cytosol. 3-methyl-2-oxobutanoate hydroxymethyltransferase (EC 2.1.2.11), encoded by WP_013300673.1.
- 2-Dehydropantoate + H+ + NADPH → NADP+ + (R)-Pantoate in the cytosol. 2-dehydropantoate 2-reductase (EC 1.1.1.169), encoded by WP_013300305.1.
- H2O + NAD+ → AMP + 2 H+ + NMN in the cytosol. NAD diphosphatase (EC 3.6.1.9), encoded by WP_013299833.1 or WP_013300855.1.
- ATP + H+ + NMN → NAD+ + Diphosphate in the cytosol. Nicotinamide-nucleotide adenylyltransferase (EC 2.7.7.18), no gene assigned.
- ATP + NAD+ → ADP + H+ + NADP+ in the cytosol. NAD kinase (EC 2.7.1.23), encoded by WP_013299240.1.
- ATP + Deamino-NAD+ + Ammonium → AMP + H+ + NAD+ + Diphosphate in the cytosol. NAD synthase (nh3) (EC 6.3.1.5), encoded by WP_013299321.1.
- H2O + NMN → Phosphate + N Ribosylnicotinamide C11H15N2O5 in the extracellular space. Nmn hydrolysis (EC 3.1.3.5), encoded by WP_041534997.1.
- ATP + Pyridoxal → ADP + H+ + Pyridoxal 5'-phosphate in the cytosol. Pyridoxal kinase (EC 2.7.1.35), no gene assigned.
- ATP + N Ribosylnicotinamide C11H15N2O5 → ADP + H+ + NMN in the cytosol. Ribosylnicotinamide kinase (EC 2.7.1.22), encoded by WP_013300321.1.
- 2-Succinyl-6-hydroxy-2,4-cyclohexadiene-1-carboxylate → H2O + O-Succinylbenzoate in the cytosol. O-succinylbenzoate-CoA synthase (EC 4.2.1.113), no gene assigned.
- ATP + CoA + O-Succinylbenzoate → AMP + Diphosphate + O-Succinylbenzoyl-CoA in the cytosol. O-succinylbenzoate-CoA ligase (EC 6.2.1.26), encoded by WP_013300288.1.
- H+ + O-Succinylbenzoyl-CoA → 1,4-dihydroxy-2-napthoyl-CoA + H2O in the cytosol. 1,4-dihydroxy-2-napthoyl-CoA synthase, no gene assigned.
- 1,4-dihydroxy-2-napthoyl-CoA + H2O → CoA + 1,4-Dihydroxy-2-naphthoate + H+ in the cytosol. 1,4-dihydroxy-2-napthoyl-CoA thioesterase, encoded by WP_013299585.1.
- S-Adenosyl-L-methionine + NADPH + L-Tyrosine → P-Cresol + 5'-Deoxyadenosine + Dehydroglycine + H+ + L-Methionine + NADP+ in the cytosol. Tyrosine lyase (EC 4.1.99.19), encoded by WP_013300981.1.

Genes: WP_041535380.1, WP_013301022.1, WP_013301268.1, WP_013301308.1, WP_013301664.1, WP_083811065.1, WP_083811066.1, WP_013300471.1, WP_013299972.1, WP_013300444.1, WP_013299590.1, WP_013300852.1, WP_013299564.1, WP_013301733.1, WP_013301732.1, WP_013300988.1, WP_013301349.1, WP_041535016.1, WP_013299644.1, WP_013301136.1, WP_013299588.1, WP_013300667.1, WP_013299964.1, WP_083811017.1, WP_013299585.1, WP_013300761.1, WP_013300990.1, WP_013301624.1, WP_013299392.1, WP_013299498.1, WP_013299400.1, WP_013300067.1, WP_013299408.1, WP_013299923.1, WP_013300305.1, WP_013299542.1, WP_013299598.1, WP_013299816.1, WP_041534885.1, WP_013301193.1, WP_013299581.1, WP_013300703.1, WP_013300958.1, WP_013301062.1, WP_013301567.1, WP_013301224.1, WP_013300738.1, WP_013301495.1, WP_013300143.1, WP_013299379.1, WP_013299409.1, WP_013299586.1, WP_013299434.1, WP_013299683.1, WP_049782024.1, WP_013299595.1, WP_041534948.1, WP_013300701.1, WP_013301004.1, WP_013301264.1, WP_013301030.1, WP_083811113.1, WP_013300673.1, WP_013301350.1, WP_013301739.1, WP_013301740.1, WP_083810908.1, WP_013299833.1, WP_013300855.1, WP_013299240.1, WP_013299321.1, WP_041534997.1, WP_013299565.1, WP_013299488.1, WP_013301370.1, WP_013299973.1, WP_013301559.1, WP_013301203.1, WP_013301586.1, WP_083811076.1, WP_013299518.1, WP_013300705.1, WP_013301376.1, WP_013299278.1, WP_013299974.1, WP_013299308.1, WP_013301035.1, WP_013301073.1, WP_013299563.1, WP_013299665.1, WP_013299587.1, WP_013299589.1, WP_013300321.1, WP_013301173.1, WP_013299818.1, WP_013300041.1, WP_013301728.1, WP_013300288.1, WP_013299962.1, WP_083811115.1, WP_083810999.1, WP_013300981.1, WP_013299927.1